RNA biosynthesis > transcriptional regulation > transcriptional repression > transcriptional co-repressor (TPL/TPR)
Physcomitrium patens, MapMan bin assignment (MapMan store resource 542)

Identifier: 15.5.51.1
Parent bin: RNA biosynthesis > transcriptional regulation > transcriptional repression

Genes assigned to this bin (2):
- pp3c15_9880v3.1
- pp3c9_21250v3.1
